One subsystem of EMBL GEMs Francisella tularensis subsp tularensis SCHU S4, a genome-scale metabolic model of Francisella tularensis subsp tularensis SCHU S4: 11 reactions and 15 genes.
The model file names no subsystems; reactions are grouped by the subsystem or pathway that their identifiers have in BiGG, VMH, KEGG or MetaCyc, so a group may be only a fragment of its pathway.

1. Oxoglutarate dehydrogenase (dihydrolipoamide S-succinyltransferase), EC 2.3.1.61
   CoA + S Succinyldihydrolipoamide → Succinyl-CoA + Dihydrolipoamide  (cytosol)
   Genes: YP_169152.1

2. Succinyl-CoA synthetase (ADP-forming), EC 6.2.1.5
   ATP + CoA + Succinate ⇌ ADP + Phosphate + Succinyl-CoA  (cytosol)
   Genes: YP_169538.1 and YP_169539.1

3. Fumarase, EC 4.2.1.2
   Fumarate + H2O ⇌ L-Malate  (cytosol)
   Genes: YP_169355.1 or YP_170516.1

4. Malate dehydrogenase, EC 1.1.1.37
   L-Malate + NAD+ ⇌ H+ + NADH + Oxaloacetate  (cytosol)
   Genes: YP_169564.1

5. Citrate synthase, EC 2.3.3.3
   Acetyl-CoA + H2O + Oxaloacetate → Citrate + CoA + H+  (cytosol)
   Genes: YP_169146.1

6. Aconitase, EC 4.2.1.3
   Citrate ⇌ Isocitrate  (cytosol)
   Genes: YP_169161.1

7. Aconitase (half-reaction B, Isocitrate hydro-lyase), EC 4.2.1.3
   Cis-Aconitate + H2O ⇌ Isocitrate  (cytosol)
   Genes: YP_169161.1

8. Isocitrate dehydrogenase (NADP), EC 1.1.1.42
   Isocitrate + NADP+ ⇌ 2-Oxoglutarate + CO2 + NADPH  (cytosol)
   Genes: YP_170456.1

9. 2-Oxogluterate dehydrogenase, EC 2.3.1.61
   2-Oxoglutarate + CoA + NAD+ → CO2 + NADH + Succinyl-CoA  (cytosol)
   Genes: YP_169151.1 and YP_169152.1 and YP_170418.1

10. Aconitase (half-reaction A, Citrate hydro-lyase), EC 4.2.1.3
   Citrate ⇌ Cis-Aconitate + H2O  (cytosol)
   Genes: YP_169161.1

11. Succinate dehydrogenase, EC 1.3.5.1
   FADH2 + Fumarate → FAD + Succinate  (cytosol)
   Genes: YP_169147.1 and YP_169148.1 and YP_169149.1 and YP_169150.1

Genes: YP_169161.1, YP_169152.1, YP_169151.1, YP_170418.1, YP_169146.1, YP_169355.1, YP_170516.1, YP_170456.1, YP_169564.1, YP_169147.1, YP_169148.1, YP_169149.1, YP_169150.1, YP_169538.1, YP_169539.1

Subsystem: Citric Acid Cycle